A KEGG organism pathway
Organism: Moritella yayanosii (Prokaryotes > Bacteria > other Gammaproteobacteria > Moritella)
Derived from the reference map by orthology, which does not show that the pathway is active here.

## Reactions
  UDP-alpha-D-galactose <=> UDP-glucose. UDP-glucose <=> UDP-alpha-D-galactose (R00291, EC 5.1.3.2). Catalysed by UDP-glucose 4-epimerase: galE (MORIYA_3689), galE (MORIYA_3693).
  D-Tagatose 6-phosphate <=> D-Tagatose 1,6-bisphosphate. D-Tagatose 6-phosphate + ATP <=> D-Tagatose 1,6-bisphosphate + ADP (R03236, EC 2.7.1.11). Catalysed by 6-phosphofructokinase 1: pfkA (MORIYA_1419).
  D-Tagatose 1,6-bisphosphate <=> Glycerone phosphate + D-Glyceraldehyde 3-phosphate (R01069, EC 4.1.2.40). Catalysed by D-tagatose-1,6-bisphosphate aldolase subunit GatZ/KbaZ: agaZ (MORIYA_3536).
  D-Tagatose 6-phosphate <=> D-Tagatose 1,6-bisphosphate. CTP + D-Tagatose 6-phosphate <=> CDP + D-Tagatose 1,6-bisphosphate (R03237, EC 2.7.1.11). Catalysed by 6-phosphofructokinase 1: pfkA.
  D-Tagatose 6-phosphate <=> D-Tagatose 1,6-bisphosphate. UTP + D-Tagatose 6-phosphate <=> UDP + D-Tagatose 1,6-bisphosphate (R03238, EC 2.7.1.11). Catalysed by 6-phosphofructokinase 1: pfkA.
  D-Tagatose 6-phosphate <=> D-Tagatose 1,6-bisphosphate. ITP + D-Tagatose 6-phosphate <=> IDP + D-Tagatose 1,6-bisphosphate (R03239, EC 2.7.1.11). Catalysed by 6-phosphofructokinase 1: pfkA.
  Sucrose => D-Glucose + D-Fructose. Sucrose + H2O <=> D-Fructose + D-Glucose (R00801, EC 3.2.1.10). Catalysed by oligo-1,6-glucosidase: malL (MORIYA_1775).
  D-Glucose 1-phosphate <=> UDP-glucose. UTP + D-Glucose 1-phosphate <=> Diphosphate + UDP-glucose (R00289, EC 2.7.7.9). Catalysed by UTP--glucose-1-phosphate uridylyltransferase: galU (MORIYA_3313), galU (MORIYA_3709).
  D-Glucose 1-phosphate <=> alpha-D-Glucose 6-phosphate (R00959, EC 5.4.2.2). Catalysed by phosphoglucomutase: pgm (MORIYA_0788).
  N-Acetyl-D-galactosamine => N-Acetyl-D-galactosamine 6-phosphate. N-Acetyl-D-galactosamine + Protein N(pi)-phospho-L-histidine <=> N-Acetyl-D-galactosamine 6-phosphate + Protein histidine (R08366, EC 2.7.1.-). Catalysed by N-acetylgalactosamine PTS system EIIA component: MORIYA_3541; N-acetylgalactosamine PTS system EIIB component: agaV (MORIYA_3538); N-acetylgalactosamine PTS system EIIC component: MORIYA_3539; N-acetylgalactosamine PTS system EIID component: MORIYA_3540.
  N-Acetyl-D-galactosamine 6-phosphate => D-Galactosamine 6-phosphate. N-Acetyl-D-galactosamine 6-phosphate + H2O <=> D-Galactosamine 6-phosphate + Acetate (R05168, EC 3.5.1.-). Catalysed by N-acetylgalactosamine-6-phosphate deacetylase: manD (MORIYA_3542).
  D-Galactosamine 6-phosphate => D-Tagatose 6-phosphate. D-Galactosamine 6-phosphate + H2O <=> D-Tagatose 6-phosphate + Ammonia (R08365, EC 3.5.99.-). Catalysed by D-galactosamine 6-phosphate deaminase/isomerase: agaS (MORIYA_3537).
  D-Galactosamine => D-Galactosamine 6-phosphate. D-Galactosamine + Protein N(pi)-phospho-L-histidine <=> D-Galactosamine 6-phosphate + Protein histidine (R08367, EC 2.7.1.-). Catalysed by N-acetylgalactosamine PTS system EIIA component: MORIYA_3541.

## Compounds on the reference map, across all species
UDP-glucose; D-Glucose; UDP-alpha-D-galactose; D-Fructose 6-phosphate; Sucrose; D-Fructose; D-Glucose 1-phosphate; Glycerone phosphate; Glycerol; D-Glyceraldehyde 3-phosphate; D-Galactose; myo-Inositol; D-Mannose; Lactose; alpha-D-Glucose; alpha-D-Galactose 1-phosphate; Raffinose; D-Glyceraldehyde; alpha-D-Glucose 6-phosphate; D-Sorbitol; D-Tagatose; D-Galactonate; alpha-D-Galactose; D-Tagatose 6-phosphate; D-Galactose 6-phosphate; N-Acetyl-D-galactosamine; 2-Dehydro-3-deoxy-D-galactonate; alpha-D-Galactosyl-(1->3)-1D-myo-inositol; 2-Dehydro-3-deoxy-6-phospho-D-galactonate; Stachyose; Galactitol; D-Galactosamine; D-Galactono-1,5-lactone; D-Galactono-1,4-lactone; UDP-alpha-D-galactofuranose; D-Tagatose 1,6-bisphosphate; Lactose 6'-phosphate; Melibiitol; Epimelibiose; 3-beta-D-Galactosyl-sn-glycerol; Melibiose; D-Gal alpha 1->6D-Gal alpha 1->6D-Glucose; Galactan; Galactitol 1-phosphate; N-Acetyl-D-galactosamine 6-phosphate; D-Galactosamine 6-phosphate

Name of this pathway: Galactose metabolism - Moritella yayanosii
KEGG pathway mya00052
Class: Metabolism > Carbohydrate metabolism

## Related pathways
  Glycolysis / Gluconeogenesis; Pentose phosphate pathway; Pentose and glucuronate interconversions; Fructose and mannose metabolism; Amino sugar and nucleotide sugar metabolism
